ONIVA01G44840 targets (part 7 of 7)
Oryza nivara, PlantRegMap

Method: promoter scan with the factor's binding motif, no further support

Genes with the motif in their promoter, continued:
ONIVA10G13040 ONIVA10G13080 ONIVA10G13190 ONIVA10G13220 ONIVA10G13260 ONIVA10G13330 ONIVA10G13340 ONIVA10G13350 ONIVA10G13370 ONIVA10G13380 ONIVA10G13440 ONIVA10G13490 ONIVA10G13510 ONIVA10G13540 ONIVA10G13560 ONIVA10G13570 ONIVA10G13580 ONIVA10G13630 ONIVA10G13640 ONIVA10G13690 ONIVA10G13700 ONIVA10G13780 ONIVA10G13790 ONIVA10G13800 ONIVA10G13810
ONIVA10G13840 ONIVA10G13900 ONIVA10G13940 ONIVA10G13950 ONIVA10G13980 ONIVA10G13990 ONIVA10G14020 ONIVA10G14060 ONIVA10G14080 ONIVA10G14100 ONIVA10G14170 ONIVA10G14220 ONIVA10G14290 ONIVA10G14350 ONIVA10G14430 ONIVA10G14440 ONIVA10G14480 ONIVA10G14490 ONIVA10G14500 ONIVA10G14520 ONIVA10G14540 ONIVA10G14560 ONIVA10G14570 ONIVA10G14600 ONIVA10G14630
ONIVA10G14650 ONIVA10G14720 ONIVA10G14730 ONIVA10G14750 ONIVA10G14760 ONIVA10G14770 ONIVA10G14780 ONIVA10G14810 ONIVA10G14850 ONIVA10G14860 ONIVA10G14870 ONIVA10G14930 ONIVA10G14940 ONIVA10G14990 ONIVA10G15040 ONIVA10G15050 ONIVA10G15120 ONIVA10G15150 ONIVA10G15180 ONIVA10G15190 ONIVA10G15210 ONIVA10G15220 ONIVA10G15250 ONIVA10G15290 ONIVA10G15330
ONIVA10G15360 ONIVA10G15390 ONIVA10G15400 ONIVA10G15410 ONIVA10G15420 ONIVA10G15450 ONIVA10G15490 ONIVA10G15510 ONIVA10G15530 ONIVA10G15550 ONIVA10G15560 ONIVA10G15590 ONIVA10G15620 ONIVA10G15630 ONIVA10G15670 ONIVA10G15700 ONIVA10G15710 ONIVA10G15760 ONIVA10G15780 ONIVA10G15810 ONIVA10G15830 ONIVA10G15840 ONIVA10G15860 ONIVA10G15930 ONIVA10G15950
ONIVA10G15980 ONIVA10G16010 ONIVA10G16070 ONIVA10G16170 ONIVA10G16190 ONIVA10G16200 ONIVA10G16230 ONIVA10G16270 ONIVA10G16280 ONIVA10G16300 ONIVA10G16310 ONIVA10G16360 ONIVA10G16380 ONIVA10G16460 ONIVA10G16480 ONIVA10G16490 ONIVA10G16520 ONIVA10G16550 ONIVA10G16650 ONIVA10G16670 ONIVA10G16680 ONIVA10G16690 ONIVA10G16700 ONIVA10G16710 ONIVA10G16720
ONIVA10G16730 ONIVA10G16740 ONIVA10G16800 ONIVA10G16810 ONIVA10G16830 ONIVA10G16850 ONIVA10G16860 ONIVA10G16880 ONIVA10G16890 ONIVA10G16900 ONIVA10G16940 ONIVA10G16950 ONIVA10G16960 ONIVA10G16970 ONIVA10G16980 ONIVA10G16990 ONIVA10G17010 ONIVA10G17020 ONIVA10G17030 ONIVA10G17040 ONIVA10G17080 ONIVA10G17170 ONIVA10G17190 ONIVA10G17220 ONIVA10G17230
ONIVA10G17300 ONIVA10G17320 ONIVA10G17350 ONIVA10G17400 ONIVA10G17410 ONIVA10G17450 ONIVA10G17480 ONIVA10G17490 ONIVA10G17500 ONIVA10G17510 ONIVA10G17550 ONIVA10G17570 ONIVA10G17580 ONIVA10G17590 ONIVA10G17600 ONIVA10G17610 ONIVA10G17620 ONIVA10G17630 ONIVA10G17650 ONIVA10G17660 ONIVA10G17680 ONIVA10G17730 ONIVA10G17760 ONIVA10G17820 ONIVA10G17830
ONIVA10G17850 ONIVA10G17870 ONIVA10G17900 ONIVA10G17920 ONIVA10G17970 ONIVA10G17990 ONIVA10G18000 ONIVA10G18020 ONIVA10G18040 ONIVA10G18050 ONIVA10G18060 ONIVA10G18070 ONIVA10G18110 ONIVA10G18130 ONIVA10G18140 ONIVA10G18150 ONIVA10G18170 ONIVA10G18200 ONIVA10G18220 ONIVA10G18240 ONIVA10G18250 ONIVA10G18290 ONIVA10G18320 ONIVA10G18350 ONIVA10G18420
ONIVA10G18430 ONIVA10G18440 ONIVA10G18490 ONIVA10G18500 ONIVA10G18560 ONIVA10G18570 ONIVA10G18580 ONIVA10G18620 ONIVA10G18650 ONIVA10G18660 ONIVA10G18740 ONIVA10G18760 ONIVA10G18780 ONIVA10G18820 ONIVA10G18880 ONIVA10G18900 ONIVA10G18940 ONIVA10G18950 ONIVA10G18970 ONIVA10G19010 ONIVA10G19020 ONIVA10G19040 ONIVA10G19060 ONIVA10G19070 ONIVA10G19090
ONIVA10G19100 ONIVA10G19130 ONIVA10G19170 ONIVA10G19250 ONIVA10G19260 ONIVA10G19270 ONIVA10G19290 ONIVA10G19320 ONIVA10G19370 ONIVA10G19380 ONIVA10G19400 ONIVA10G19440 ONIVA10G19480 ONIVA10G19610 ONIVA10G19630 ONIVA10G19650 ONIVA10G19660 ONIVA10G19670 ONIVA10G19680 ONIVA10G19690 ONIVA10G19720 ONIVA10G19730 ONIVA10G19760 ONIVA10G19780 ONIVA10G19800
ONIVA10G19840 ONIVA10G19880 ONIVA10G19890 ONIVA10G19940 ONIVA10G19970 ONIVA10G20010 ONIVA10G20030 ONIVA10G20040 ONIVA10G20070 ONIVA10G20080 ONIVA10G20090 ONIVA10G20220 ONIVA10G20250 ONIVA10G20330 ONIVA10G20360 ONIVA10G20370 ONIVA10G20380 ONIVA10G20430 ONIVA10G20450 ONIVA10G20460 ONIVA10G20530 ONIVA10G20540 ONIVA10G20550 ONIVA10G20580 ONIVA10G20600
ONIVA10G20610 ONIVA10G20630 ONIVA10G20650 ONIVA10G20660 ONIVA10G20680 ONIVA10G20710 ONIVA10G20730 ONIVA10G20740 ONIVA10G20760 ONIVA10G20770 ONIVA10G20790 ONIVA10G20840 ONIVA10G20900 ONIVA10G20910 ONIVA10G20950 ONIVA10G20960 ONIVA10G20980 ONIVA10G20990 ONIVA10G21000 ONIVA10G21040 ONIVA10G21050 ONIVA10G21060 ONIVA10G21070 ONIVA10G21090 ONIVA10G21100
ONIVA10G21110 ONIVA10G21120 ONIVA10G21140 ONIVA10G21150 ONIVA10G21180 ONIVA10G21190 ONIVA10G21240 ONIVA10G21270 ONIVA10G21280 ONIVA10G21290 ONIVA10G21300 ONIVA10G21310 ONIVA10G21320 ONIVA10G21360 ONIVA10G21380 ONIVA10G21400 ONIVA10G21440 ONIVA10G21470 ONIVA10G21480 ONIVA10G21490 ONIVA10G21500 ONIVA10G21530 ONIVA10G21550 ONIVA10G21560 ONIVA10G21580
ONIVA10G21590 ONIVA10G21600 ONIVA10G21630 ONIVA10G21650 ONIVA10G21670 ONIVA10G21740 ONIVA10G21760 ONIVA10G21780 ONIVA10G21800 ONIVA10G21900 ONIVA10G21910 ONIVA10G21920 ONIVA10G21930 ONIVA10G21940 ONIVA10G21950 ONIVA10G22010 ONIVA10G22020 ONIVA10G22040 ONIVA10G22060 ONIVA10G22070 ONIVA10G22080 ONIVA10G22090 ONIVA10G22170 ONIVA10G22190 ONIVA10G22200
ONIVA11G00090 ONIVA11G00130 ONIVA11G00140 ONIVA11G00160 ONIVA11G00190 ONIVA11G00230 ONIVA11G00250 ONIVA11G00290 ONIVA11G00300 ONIVA11G00310 ONIVA11G00320 ONIVA11G00330 ONIVA11G00340 ONIVA11G00350 ONIVA11G00360 ONIVA11G00460 ONIVA11G00510 ONIVA11G00530 ONIVA11G00540 ONIVA11G00650 ONIVA11G00690 ONIVA11G00710 ONIVA11G00800 ONIVA11G00830 ONIVA11G00910
ONIVA11G00930 ONIVA11G00950 ONIVA11G00990 ONIVA11G01040 ONIVA11G01050 ONIVA11G01120 ONIVA11G01130 ONIVA11G01190 ONIVA11G01250 ONIVA11G01270 ONIVA11G01310 ONIVA11G01350 ONIVA11G01370 ONIVA11G01380 ONIVA11G01410 ONIVA11G01470 ONIVA11G01500 ONIVA11G01510 ONIVA11G01530 ONIVA11G01540 ONIVA11G01550 ONIVA11G01560 ONIVA11G01620 ONIVA11G01680 ONIVA11G01690
ONIVA11G01700 ONIVA11G01710 ONIVA11G01730 ONIVA11G01740 ONIVA11G01750 ONIVA11G01760 ONIVA11G01790 ONIVA11G01850 ONIVA11G01880 ONIVA11G01890 ONIVA11G01920 ONIVA11G01960 ONIVA11G01990 ONIVA11G02140 ONIVA11G02180 ONIVA11G02200 ONIVA11G02210 ONIVA11G02260 ONIVA11G02280 ONIVA11G02290 ONIVA11G02300 ONIVA11G02330 ONIVA11G02370 ONIVA11G02410 ONIVA11G02450
ONIVA11G02470 ONIVA11G02510 ONIVA11G02530 ONIVA11G02570 ONIVA11G02600 ONIVA11G02610 ONIVA11G02670 ONIVA11G02680 ONIVA11G02700 ONIVA11G02710 ONIVA11G02740 ONIVA11G02770 ONIVA11G02780 ONIVA11G02790 ONIVA11G02840 ONIVA11G02880 ONIVA11G02950 ONIVA11G02970 ONIVA11G03040 ONIVA11G03050 ONIVA11G03060 ONIVA11G03080 ONIVA11G03140 ONIVA11G03150 ONIVA11G03160
ONIVA11G03170 ONIVA11G03180 ONIVA11G03200 ONIVA11G03210 ONIVA11G03220 ONIVA11G03240 ONIVA11G03270 ONIVA11G03280 ONIVA11G03320 ONIVA11G03330 ONIVA11G03360 ONIVA11G03380 ONIVA11G03450 ONIVA11G03510 ONIVA11G03520 ONIVA11G03530 ONIVA11G03560 ONIVA11G03570 ONIVA11G03580 ONIVA11G03650 ONIVA11G03660 ONIVA11G03680 ONIVA11G03700 ONIVA11G03710 ONIVA11G03720
ONIVA11G03750 ONIVA11G03800 ONIVA11G03810 ONIVA11G03820 ONIVA11G03830 ONIVA11G03860 ONIVA11G03880 ONIVA11G03910 ONIVA11G03920 ONIVA11G03930 ONIVA11G03940 ONIVA11G03950 ONIVA11G03960 ONIVA11G03980 ONIVA11G04000 ONIVA11G04010 ONIVA11G04030 ONIVA11G04090 ONIVA11G04150 ONIVA11G04170 ONIVA11G04180 ONIVA11G04200 ONIVA11G04210 ONIVA11G04220 ONIVA11G04240
ONIVA11G04250 ONIVA11G04340 ONIVA11G04350 ONIVA11G04360 ONIVA11G04370 ONIVA11G04390 ONIVA11G04400 ONIVA11G04420 ONIVA11G04440 ONIVA11G04460 ONIVA11G04500 ONIVA11G04510 ONIVA11G04520 ONIVA11G04600 ONIVA11G04620 ONIVA11G04630 ONIVA11G04640 ONIVA11G04650 ONIVA11G04660 ONIVA11G04680 ONIVA11G04690 ONIVA11G04710 ONIVA11G04720 ONIVA11G04730 ONIVA11G04750
ONIVA11G04780 ONIVA11G04890 ONIVA11G04920 ONIVA11G04950 ONIVA11G04990 ONIVA11G05000 ONIVA11G05010 ONIVA11G05060 ONIVA11G05080 ONIVA11G05100 ONIVA11G05170 ONIVA11G05180 ONIVA11G05190 ONIVA11G05210 ONIVA11G05220 ONIVA11G05260 ONIVA11G05360 ONIVA11G05400 ONIVA11G05420 ONIVA11G05440 ONIVA11G05450 ONIVA11G05550 ONIVA11G05580 ONIVA11G05590 ONIVA11G05600
ONIVA11G05620 ONIVA11G05640 ONIVA11G05650 ONIVA11G05690 ONIVA11G05750 ONIVA11G05770 ONIVA11G05790 ONIVA11G05800 ONIVA11G05820 ONIVA11G05840 ONIVA11G05850 ONIVA11G05890 ONIVA11G05940 ONIVA11G05970 ONIVA11G06000 ONIVA11G06010 ONIVA11G06020 ONIVA11G06040 ONIVA11G06120 ONIVA11G06160 ONIVA11G06250 ONIVA11G06290 ONIVA11G06320 ONIVA11G06350 ONIVA11G06360
ONIVA11G06370 ONIVA11G06440 ONIVA11G06560 ONIVA11G06570 ONIVA11G06590 ONIVA11G06600 ONIVA11G06630 ONIVA11G06660 ONIVA11G06680 ONIVA11G06690 ONIVA11G06730 ONIVA11G06740 ONIVA11G06770 ONIVA11G06780 ONIVA11G06840 ONIVA11G06850 ONIVA11G07000 ONIVA11G07030 ONIVA11G07060 ONIVA11G07070 ONIVA11G07110 ONIVA11G07180 ONIVA11G07200 ONIVA11G07230 ONIVA11G07300
ONIVA11G07410 ONIVA11G07420 ONIVA11G07450 ONIVA11G07480 ONIVA11G07560 ONIVA11G07660 ONIVA11G07720 ONIVA11G07750 ONIVA11G07780 ONIVA11G07870 ONIVA11G07890 ONIVA11G07910 ONIVA11G07940 ONIVA11G07990 ONIVA11G08020 ONIVA11G08040 ONIVA11G08080 ONIVA11G08090 ONIVA11G08100 ONIVA11G08120 ONIVA11G08150 ONIVA11G08160 ONIVA11G08170 ONIVA11G08180 ONIVA11G08230
ONIVA11G08280 ONIVA11G08290 ONIVA11G08350 ONIVA11G08360 ONIVA11G08390 ONIVA11G08450 ONIVA11G08460 ONIVA11G08470 ONIVA11G08480 ONIVA11G08520 ONIVA11G08530 ONIVA11G08550 ONIVA11G08560 ONIVA11G08570 ONIVA11G08640 ONIVA11G08700 ONIVA11G08770 ONIVA11G08780 ONIVA11G08790 ONIVA11G08840 ONIVA11G08900 ONIVA11G08920 ONIVA11G08930 ONIVA11G08950 ONIVA11G08960
ONIVA11G09040 ONIVA11G09050 ONIVA11G09070 ONIVA11G09090 ONIVA11G09100 ONIVA11G09120 ONIVA11G09130 ONIVA11G09140 ONIVA11G09150 ONIVA11G09170 ONIVA11G09220 ONIVA11G09270 ONIVA11G09320 ONIVA11G09360 ONIVA11G09410 ONIVA11G09420 ONIVA11G09430 ONIVA11G09490 ONIVA11G09500 ONIVA11G09520 ONIVA11G09550 ONIVA11G09590 ONIVA11G09600 ONIVA11G09610 ONIVA11G09670
ONIVA11G09710 ONIVA11G09780 ONIVA11G09800 ONIVA11G09870 ONIVA11G09880 ONIVA11G09890 ONIVA11G09900 ONIVA11G10000 ONIVA11G10070 ONIVA11G10110 ONIVA11G10150 ONIVA11G10160 ONIVA11G10250 ONIVA11G10300 ONIVA11G10320 ONIVA11G10410 ONIVA11G10430 ONIVA11G10470 ONIVA11G10480 ONIVA11G10530 ONIVA11G10540 ONIVA11G10550 ONIVA11G10580 ONIVA11G10590 ONIVA11G10610
ONIVA11G10620 ONIVA11G10630 ONIVA11G10760 ONIVA11G10790 ONIVA11G10800 ONIVA11G10820 ONIVA11G10830 ONIVA11G10860 ONIVA11G10910 ONIVA11G10920 ONIVA11G10990 ONIVA11G11050 ONIVA11G11060 ONIVA11G11070 ONIVA11G11080 ONIVA11G11120 ONIVA11G11160 ONIVA11G11170 ONIVA11G11180 ONIVA11G11200 ONIVA11G11220 ONIVA11G11270 ONIVA11G11300 ONIVA11G11410 ONIVA11G11430
ONIVA11G11470 ONIVA11G11490 ONIVA11G11520 ONIVA11G11530 ONIVA11G11540 ONIVA11G11580 ONIVA11G11600 ONIVA11G11610 ONIVA11G11620 ONIVA11G11630 ONIVA11G11640 ONIVA11G11680 ONIVA11G11770 ONIVA11G11790 ONIVA11G11800 ONIVA11G11910 ONIVA11G11920 ONIVA11G11960 ONIVA11G12020 ONIVA11G12050 ONIVA11G12060 ONIVA11G12070 ONIVA11G12090 ONIVA11G12100 ONIVA11G12220
ONIVA11G12260 ONIVA11G12280 ONIVA11G12300 ONIVA11G12320 ONIVA11G12330 ONIVA11G12340 ONIVA11G12380 ONIVA11G12400 ONIVA11G12430 ONIVA11G12450 ONIVA11G12470 ONIVA11G12480 ONIVA11G12490 ONIVA11G12500 ONIVA11G12600 ONIVA11G12630 ONIVA11G12660 ONIVA11G12690 ONIVA11G12740 ONIVA11G12880 ONIVA11G12890 ONIVA11G12930 ONIVA11G12950 ONIVA11G12960 ONIVA11G13000
ONIVA11G13020 ONIVA11G13080 ONIVA11G13090 ONIVA11G13110 ONIVA11G13140 ONIVA11G13160 ONIVA11G13180 ONIVA11G13220 ONIVA11G13350 ONIVA11G13410 ONIVA11G13470 ONIVA11G13510 ONIVA11G13530 ONIVA11G13570 ONIVA11G13610 ONIVA11G13650 ONIVA11G13680 ONIVA11G13730 ONIVA11G13760 ONIVA11G13990 ONIVA11G14020 ONIVA11G14060 ONIVA11G14180 ONIVA11G14200 ONIVA11G14220
ONIVA11G14230 ONIVA11G14260 ONIVA11G14280 ONIVA11G14300 ONIVA11G14330 ONIVA11G14390 ONIVA11G14420 ONIVA11G14430 ONIVA11G14440 ONIVA11G14450 ONIVA11G14480 ONIVA11G14490 ONIVA11G14560 ONIVA11G14630 ONIVA11G14650 ONIVA11G14660 ONIVA11G14670 ONIVA11G14680 ONIVA11G14690 ONIVA11G14740 ONIVA11G14780 ONIVA11G14850 ONIVA11G14920 ONIVA11G14930 ONIVA11G14940
ONIVA11G14960 ONIVA11G15000 ONIVA11G15020 ONIVA11G15030 ONIVA11G15050 ONIVA11G15070 ONIVA11G15080 ONIVA11G15090 ONIVA11G15110 ONIVA11G15120 ONIVA11G15130 ONIVA11G15170 ONIVA11G15200 ONIVA11G15220 ONIVA11G15310 ONIVA11G15320 ONIVA11G15360 ONIVA11G15400 ONIVA11G15430 ONIVA11G15440 ONIVA11G15510 ONIVA11G15520 ONIVA11G15530 ONIVA11G15540 ONIVA11G15550
ONIVA11G15590 ONIVA11G15610 ONIVA11G15630 ONIVA11G15690 ONIVA11G15750 ONIVA11G15780 ONIVA11G15800 ONIVA11G15810 ONIVA11G15830 ONIVA11G15910 ONIVA11G15960 ONIVA11G16000 ONIVA11G16050 ONIVA11G16080 ONIVA11G16110 ONIVA11G16120 ONIVA11G16130 ONIVA11G16150 ONIVA11G16160 ONIVA11G16190 ONIVA11G16210 ONIVA11G16220 ONIVA11G16290 ONIVA11G16330 ONIVA11G16370
ONIVA11G16400 ONIVA11G16450 ONIVA11G16480 ONIVA11G16560 ONIVA11G16580 ONIVA11G16590 ONIVA11G16650 ONIVA11G16670 ONIVA11G16690 ONIVA11G16700 ONIVA11G16710 ONIVA11G16730 ONIVA11G16740 ONIVA11G16840 ONIVA11G16880 ONIVA11G16910 ONIVA11G17040 ONIVA11G17060 ONIVA11G17110 ONIVA11G17180 ONIVA11G17190 ONIVA11G17230 ONIVA11G17240 ONIVA11G17270 ONIVA11G17300
ONIVA11G17310 ONIVA11G17320 ONIVA11G17350 ONIVA11G17380 ONIVA11G17390 ONIVA11G17410 ONIVA11G17440 ONIVA11G17460 ONIVA11G17470 ONIVA11G17480 ONIVA11G17500 ONIVA11G17540 ONIVA11G17550 ONIVA11G17560 ONIVA11G17570 ONIVA11G17680 ONIVA11G17700 ONIVA11G17720 ONIVA11G17770 ONIVA11G17850 ONIVA11G17890 ONIVA11G17910 ONIVA11G17920 ONIVA11G17930 ONIVA11G17960
ONIVA11G17980 ONIVA11G17990 ONIVA11G18000 ONIVA11G18010 ONIVA11G18020 ONIVA11G18040 ONIVA11G18050 ONIVA11G18060 ONIVA11G18070 ONIVA11G18080 ONIVA11G18140 ONIVA11G18270 ONIVA11G18280 ONIVA11G18320 ONIVA11G18330 ONIVA11G18340 ONIVA11G18360 ONIVA11G18380 ONIVA11G18400 ONIVA11G18410 ONIVA11G18420 ONIVA11G18430 ONIVA11G18440 ONIVA11G18460 ONIVA11G18470
ONIVA11G18500 ONIVA11G18530 ONIVA11G18580 ONIVA11G18600 ONIVA11G18610 ONIVA11G18620 ONIVA11G18650 ONIVA11G18660 ONIVA11G18670 ONIVA11G18700 ONIVA11G18760 ONIVA11G18780 ONIVA11G18790 ONIVA11G18800 ONIVA11G18810 ONIVA11G18840 ONIVA11G18880 ONIVA11G18910 ONIVA11G18920 ONIVA11G18940 ONIVA11G18970 ONIVA11G18990 ONIVA11G19020 ONIVA11G19030 ONIVA11G19050
ONIVA11G19110 ONIVA11G19120 ONIVA11G19130 ONIVA11G19160 ONIVA11G19170 ONIVA11G19180 ONIVA11G19190 ONIVA11G19200 ONIVA11G19230 ONIVA11G19240 ONIVA11G19270 ONIVA11G19280 ONIVA11G19290 ONIVA11G19300 ONIVA11G19360 ONIVA11G19380 ONIVA11G19470 ONIVA11G19480 ONIVA11G19550 ONIVA11G19630 ONIVA11G19660 ONIVA11G19670 ONIVA11G19680 ONIVA11G19710 ONIVA11G19740
ONIVA11G19870 ONIVA11G19980 ONIVA11G19990 ONIVA11G20000 ONIVA11G20010 ONIVA11G20030 ONIVA11G20040 ONIVA11G20070 ONIVA11G20090 ONIVA11G20100 ONIVA11G20300 ONIVA11G20310 ONIVA11G20320 ONIVA11G20380 ONIVA11G20400 ONIVA11G20580 ONIVA11G20610 ONIVA11G20650 ONIVA11G20670 ONIVA11G20700 ONIVA11G20720 ONIVA11G20790 ONIVA11G20810 ONIVA11G20860 ONIVA11G20910
ONIVA11G21030 ONIVA11G21050 ONIVA11G21060 ONIVA11G21100 ONIVA11G21120 ONIVA11G21130 ONIVA11G21190 ONIVA11G21210 ONIVA11G21220 ONIVA11G21240 ONIVA11G21250 ONIVA11G21280 ONIVA11G21290 ONIVA11G21300 ONIVA11G21320 ONIVA11G21330 ONIVA11G21340 ONIVA11G21350 ONIVA11G21360 ONIVA11G21370 ONIVA11G21410 ONIVA11G21440 ONIVA11G21460 ONIVA11G21470 ONIVA11G21480
ONIVA11G21530 ONIVA11G21580 ONIVA11G21620 ONIVA11G21630 ONIVA11G21660 ONIVA11G21670 ONIVA11G21690 ONIVA11G21700 ONIVA11G21730 ONIVA11G21800 ONIVA11G21880 ONIVA11G21910 ONIVA11G21920 ONIVA11G21940 ONIVA11G21960 ONIVA11G21990 ONIVA11G22090 ONIVA11G22100 ONIVA11G22150 ONIVA11G22160 ONIVA11G22200 ONIVA11G22210 ONIVA11G22220 ONIVA11G22230 ONIVA11G22260
ONIVA11G22270 ONIVA11G22310 ONIVA11G22330 ONIVA11G22360 ONIVA11G22470 ONIVA11G22580 ONIVA11G22590 ONIVA11G22650 ONIVA11G22690 ONIVA11G22710 ONIVA11G22720 ONIVA11G22740 ONIVA11G22750 ONIVA11G22990 ONIVA11G23020 ONIVA11G23070 ONIVA11G23090 ONIVA11G23130 ONIVA11G23160 ONIVA11G23170 ONIVA11G23200 ONIVA11G23210 ONIVA11G23260 ONIVA11G23300 ONIVA11G23360
ONIVA11G23390 ONIVA11G23400 ONIVA12G00090 ONIVA12G00130 ONIVA12G00140 ONIVA12G00150 ONIVA12G00160 ONIVA12G00220 ONIVA12G00230 ONIVA12G00240 ONIVA12G00250 ONIVA12G00260 ONIVA12G00380 ONIVA12G00400 ONIVA12G00450 ONIVA12G00460 ONIVA12G00500 ONIVA12G00510 ONIVA12G00580 ONIVA12G00610 ONIVA12G00630 ONIVA12G00700 ONIVA12G00740 ONIVA12G00750 ONIVA12G00790
ONIVA12G00890 ONIVA12G00930 ONIVA12G00940 ONIVA12G00980 ONIVA12G00990 ONIVA12G01010 ONIVA12G01050 ONIVA12G01060 ONIVA12G01090 ONIVA12G01120 ONIVA12G01140 ONIVA12G01190 ONIVA12G01220 ONIVA12G01230 ONIVA12G01250 ONIVA12G01310 ONIVA12G01460 ONIVA12G01490 ONIVA12G01540 ONIVA12G01550 ONIVA12G01560 ONIVA12G01590 ONIVA12G01600 ONIVA12G01610 ONIVA12G01640
ONIVA12G01650 ONIVA12G01680 ONIVA12G01760 ONIVA12G01790 ONIVA12G01820 ONIVA12G01870 ONIVA12G01920 ONIVA12G01960 ONIVA12G01990 ONIVA12G02060 ONIVA12G02160 ONIVA12G02190 ONIVA12G02220 ONIVA12G02250 ONIVA12G02280 ONIVA12G02290 ONIVA12G02360 ONIVA12G02380 ONIVA12G02420 ONIVA12G02430 ONIVA12G02450 ONIVA12G02490 ONIVA12G02500 ONIVA12G02510 ONIVA12G02560
ONIVA12G02570 ONIVA12G02590 ONIVA12G02600 ONIVA12G02610 ONIVA12G02620 ONIVA12G02630 ONIVA12G02650 ONIVA12G02670 ONIVA12G02680 ONIVA12G02720 ONIVA12G02730 ONIVA12G02780 ONIVA12G02790 ONIVA12G02800 ONIVA12G02810 ONIVA12G02830 ONIVA12G02860 ONIVA12G02880 ONIVA12G02890 ONIVA12G02930 ONIVA12G02960 ONIVA12G02970 ONIVA12G03020 ONIVA12G03040 ONIVA12G03050
ONIVA12G03060 ONIVA12G03070 ONIVA12G03140 ONIVA12G03150 ONIVA12G03170 ONIVA12G03190 ONIVA12G03220 ONIVA12G03230 ONIVA12G03290 ONIVA12G03300 ONIVA12G03310 ONIVA12G03330 ONIVA12G03390 ONIVA12G03420 ONIVA12G03430 ONIVA12G03440 ONIVA12G03450 ONIVA12G03480 ONIVA12G03490 ONIVA12G03530 ONIVA12G03550 ONIVA12G03610 ONIVA12G03630 ONIVA12G03640 ONIVA12G03650
ONIVA12G03680 ONIVA12G03690 ONIVA12G03710 ONIVA12G03720 ONIVA12G03760 ONIVA12G03770 ONIVA12G03780 ONIVA12G03790 ONIVA12G03800 ONIVA12G03810 ONIVA12G03830 ONIVA12G03850 ONIVA12G03870 ONIVA12G03880 ONIVA12G03900 ONIVA12G03910 ONIVA12G03940 ONIVA12G04010 ONIVA12G04030 ONIVA12G04080 ONIVA12G04090 ONIVA12G04130 ONIVA12G04140 ONIVA12G04150 ONIVA12G04160
ONIVA12G04170 ONIVA12G04190 ONIVA12G04200 ONIVA12G04240 ONIVA12G04260 ONIVA12G04320 ONIVA12G04330 ONIVA12G04340 ONIVA12G04350 ONIVA12G04360 ONIVA12G04390 ONIVA12G04400 ONIVA12G04420 ONIVA12G04430 ONIVA12G04460 ONIVA12G04470 ONIVA12G04480 ONIVA12G04500 ONIVA12G04550 ONIVA12G04570 ONIVA12G04610 ONIVA12G04620 ONIVA12G04640 ONIVA12G04740 ONIVA12G04750
ONIVA12G04780 ONIVA12G04810 ONIVA12G04860 ONIVA12G04870 ONIVA12G04910 ONIVA12G05000 ONIVA12G05010 ONIVA12G05080 ONIVA12G05100 ONIVA12G05120 ONIVA12G05150 ONIVA12G05170 ONIVA12G05190 ONIVA12G05200 ONIVA12G05280 ONIVA12G05290 ONIVA12G05320 ONIVA12G05340 ONIVA12G05380 ONIVA12G05400 ONIVA12G05430 ONIVA12G05580 ONIVA12G05610 ONIVA12G05680 ONIVA12G05730
ONIVA12G05740 ONIVA12G05750 ONIVA12G05810 ONIVA12G05830 ONIVA12G05910 ONIVA12G05950 ONIVA12G06010 ONIVA12G06070 ONIVA12G06080 ONIVA12G06090 ONIVA12G06150 ONIVA12G06180 ONIVA12G06190 ONIVA12G06250 ONIVA12G06300 ONIVA12G06340 ONIVA12G06350 ONIVA12G06370 ONIVA12G06380 ONIVA12G06390 ONIVA12G06410 ONIVA12G06470 ONIVA12G06480 ONIVA12G06560 ONIVA12G06590
ONIVA12G06610 ONIVA12G06650 ONIVA12G06690 ONIVA12G06710 ONIVA12G06780 ONIVA12G06830 ONIVA12G06900 ONIVA12G06920 ONIVA12G07010 ONIVA12G07020 ONIVA12G07030 ONIVA12G07070 ONIVA12G07090 ONIVA12G07100 ONIVA12G07160 ONIVA12G07170 ONIVA12G07190 ONIVA12G07210 ONIVA12G07240 ONIVA12G07260 ONIVA12G07290 ONIVA12G07300 ONIVA12G07310 ONIVA12G07330 ONIVA12G07440
ONIVA12G07450 ONIVA12G07470 ONIVA12G07500 ONIVA12G07510 ONIVA12G07590 ONIVA12G07600 ONIVA12G07650 ONIVA12G07680 ONIVA12G07690 ONIVA12G07710 ONIVA12G07780 ONIVA12G07810 ONIVA12G07830 ONIVA12G07840 ONIVA12G07860 ONIVA12G07870 ONIVA12G07910 ONIVA12G07960 ONIVA12G08030 ONIVA12G08050 ONIVA12G08070 ONIVA12G08080 ONIVA12G08150 ONIVA12G08190 ONIVA12G08230
ONIVA12G08240 ONIVA12G08250 ONIVA12G08260 ONIVA12G08300 ONIVA12G08320 ONIVA12G08350 ONIVA12G08370 ONIVA12G08440 ONIVA12G08450 ONIVA12G08510 ONIVA12G08540 ONIVA12G08570 ONIVA12G08580 ONIVA12G08610 ONIVA12G08640 ONIVA12G08690 ONIVA12G08700 ONIVA12G08710 ONIVA12G08740 ONIVA12G08770 ONIVA12G08800 ONIVA12G08820 ONIVA12G08880 ONIVA12G08890 ONIVA12G08910
ONIVA12G08920 ONIVA12G08930 ONIVA12G08970 ONIVA12G09000 ONIVA12G09050 ONIVA12G09080 ONIVA12G09120 ONIVA12G09160 ONIVA12G09250 ONIVA12G09280 ONIVA12G09340 ONIVA12G09440 ONIVA12G09460 ONIVA12G09500 ONIVA12G09530 ONIVA12G09590 ONIVA12G09670 ONIVA12G09710 ONIVA12G09730 ONIVA12G09750 ONIVA12G09800 ONIVA12G09810 ONIVA12G09820 ONIVA12G09830 ONIVA12G09870
ONIVA12G09910 ONIVA12G09930 ONIVA12G09940 ONIVA12G10000 ONIVA12G10030 ONIVA12G10070 ONIVA12G10080 ONIVA12G10130 ONIVA12G10140 ONIVA12G10150 ONIVA12G10170 ONIVA12G10180 ONIVA12G10200 ONIVA12G10210 ONIVA12G10220 ONIVA12G10270 ONIVA12G10330 ONIVA12G10530 ONIVA12G10560 ONIVA12G10570 ONIVA12G10610 ONIVA12G10640 ONIVA12G10680 ONIVA12G10690 ONIVA12G10700
ONIVA12G10720 ONIVA12G10750 ONIVA12G10760 ONIVA12G10770 ONIVA12G10780 ONIVA12G10810 ONIVA12G10870 ONIVA12G10890 ONIVA12G10960 ONIVA12G10970 ONIVA12G10980 ONIVA12G11040 ONIVA12G11060 ONIVA12G11070 ONIVA12G11200 ONIVA12G11210 ONIVA12G11220 ONIVA12G11230 ONIVA12G11240 ONIVA12G11250 ONIVA12G11260 ONIVA12G11300 ONIVA12G11350 ONIVA12G11410 ONIVA12G11420
ONIVA12G11470 ONIVA12G11480 ONIVA12G11490 ONIVA12G11560 ONIVA12G11570 ONIVA12G11580 ONIVA12G11680 ONIVA12G11690 ONIVA12G11770 ONIVA12G11800 ONIVA12G11810 ONIVA12G11820 ONIVA12G11850 ONIVA12G11940 ONIVA12G11960 ONIVA12G11970 ONIVA12G11990 ONIVA12G12030 ONIVA12G12040 ONIVA12G12070 ONIVA12G12080 ONIVA12G12090 ONIVA12G12160 ONIVA12G12180 ONIVA12G12190
ONIVA12G12200 ONIVA12G12210 ONIVA12G12230 ONIVA12G12240 ONIVA12G12250 ONIVA12G12260 ONIVA12G12270 ONIVA12G12280 ONIVA12G12310 ONIVA12G12370 ONIVA12G12420 ONIVA12G12430 ONIVA12G12450 ONIVA12G12490 ONIVA12G12580 ONIVA12G12590 ONIVA12G12600 ONIVA12G12690 ONIVA12G12760 ONIVA12G12770 ONIVA12G12790 ONIVA12G12810 ONIVA12G12820 ONIVA12G12840 ONIVA12G12920
ONIVA12G12950 ONIVA12G12980 ONIVA12G12990 ONIVA12G13030 ONIVA12G13040 ONIVA12G13050 ONIVA12G13060 ONIVA12G13070 ONIVA12G13100 ONIVA12G13120 ONIVA12G13140 ONIVA12G13150 ONIVA12G13170 ONIVA12G13190 ONIVA12G13220 ONIVA12G13250 ONIVA12G13260 ONIVA12G13270 ONIVA12G13290 ONIVA12G13300 ONIVA12G13320 ONIVA12G13340 ONIVA12G13370 ONIVA12G13400 ONIVA12G13410
ONIVA12G13450 ONIVA12G13480 ONIVA12G13560 ONIVA12G13580 ONIVA12G13620 ONIVA12G13660 ONIVA12G13680 ONIVA12G13690 ONIVA12G13700 ONIVA12G13720 ONIVA12G13730 ONIVA12G13760 ONIVA12G13780 ONIVA12G13820 ONIVA12G13830 ONIVA12G13840 ONIVA12G13850 ONIVA12G13860 ONIVA12G13870 ONIVA12G13880 ONIVA12G13890 ONIVA12G13900 ONIVA12G13920 ONIVA12G13940 ONIVA12G14010
ONIVA12G14020 ONIVA12G14040 ONIVA12G14070 ONIVA12G14170 ONIVA12G14190 ONIVA12G14200 ONIVA12G14210 ONIVA12G14220 ONIVA12G14250 ONIVA12G14310 ONIVA12G14320 ONIVA12G14390 ONIVA12G14400 ONIVA12G14450 ONIVA12G14470 ONIVA12G14490 ONIVA12G14510 ONIVA12G14550 ONIVA12G14580 ONIVA12G14590 ONIVA12G14630 ONIVA12G14640 ONIVA12G14670 ONIVA12G14680 ONIVA12G14710
ONIVA12G14720 ONIVA12G14730 ONIVA12G14750 ONIVA12G14760 ONIVA12G14770 ONIVA12G14800 ONIVA12G14820 ONIVA12G14830 ONIVA12G14860 ONIVA12G14870 ONIVA12G14890 ONIVA12G14960 ONIVA12G14970 ONIVA12G14980 ONIVA12G14990 ONIVA12G15000 ONIVA12G15020 ONIVA12G15040 ONIVA12G15070 ONIVA12G15080 ONIVA12G15100 ONIVA12G15120 ONIVA12G15130 ONIVA12G15160 ONIVA12G15200
ONIVA12G15230 ONIVA12G15280 ONIVA12G15300 ONIVA12G15350 ONIVA12G15400 ONIVA12G15410 ONIVA12G15430 ONIVA12G15440 ONIVA12G15460 ONIVA12G15470 ONIVA12G15490 ONIVA12G15530 ONIVA12G15560 ONIVA12G15590 ONIVA12G15680 ONIVA12G15690 ONIVA12G15700 ONIVA12G15730 ONIVA12G15740 ONIVA12G15770 ONIVA12G15800 ONIVA12G15850 ONIVA12G15860 ONIVA12G15890 ONIVA12G15920
ONIVA12G15930 ONIVA12G15940 ONIVA12G15950 ONIVA12G15970 ONIVA12G15990 ONIVA12G16000 ONIVA12G16010 ONIVA12G16050 ONIVA12G16160 ONIVA12G16170 ONIVA12G16190 ONIVA12G16200 ONIVA12G16240 ONIVA12G16250 ONIVA12G16350 ONIVA12G16360 ONIVA12G16380 ONIVA12G16390 ONIVA12G16410 ONIVA12G16420 ONIVA12G16450 ONIVA12G16460 ONIVA12G16520 ONIVA12G16530 ONIVA12G16540
ONIVA12G16570 ONIVA12G16580 ONIVA12G16590 ONIVA12G16600 ONIVA12G16610 ONIVA12G16620 ONIVA12G16630 ONIVA12G16640 ONIVA12G16660 ONIVA12G16670 ONIVA12G16690 ONIVA12G16700 ONIVA12G16730 ONIVA12G16740 ONIVA12G16770 ONIVA12G16780 ONIVA12G16810 ONIVA12G16820 ONIVA12G16840 ONIVA12G16870 ONIVA12G16880 ONIVA12G16890 ONIVA12G16900 ONIVA12G16920 ONIVA12G16930
ONIVA12G16960 ONIVA12G17010 ONIVA12G17040 ONIVA12G17050 ONIVA12G17070 ONIVA12G17090 ONIVA12G17100 ONIVA12G17110 ONIVA12G17140 ONIVA12G17150 ONIVA12G17160 ONIVA12G17210 ONIVA12G17250 ONIVA12G17260 ONIVA12G17270 ONIVA12G17280 ONIVA12G17290 ONIVA12G17300 ONIVA12G17310 ONIVA12G17330 ONIVA12G17360 ONIVA12G17370 ONIVA12G17380 ONIVA12G17430 ONIVA12G17440
ONIVA12G17500 ONIVA12G17580 ONIVA12G17600 ONIVA12G17610 ONIVA12G17630 ONIVA12G17650 ONIVA12G17670 ONIVA12G17680 ONIVA12G17710 ONIVA12G17720 ONIVA12G17750 ONIVA12G17770 ONIVA12G17780 ONIVA12G17790 ONIVA12G17800 ONIVA12G17820 ONIVA12G17830 ONIVA12G17850 ONIVA12G17870 ONIVA12G17890 ONIVA12G17910 ONIVA12G17930 ONIVA12G17950 ONIVA12G17960 ONIVA12G17970
ONIVA12G17980 ONIVA12G18000 ONIVA12G18010 ONIVA12G18040 ONIVA12G18070 ONIVA12G18090 ONIVA12G18150 ONIVA12G18160 ONIVA12G18170 ONIVA12G18180 ONIVA12G18190 ONIVA12G18210 ONIVA12G18220 ONIVA12G18260 ONIVA12G18270 ONIVA12G18340 ONIVA12G18350 ONIVA12G18360 ONIVA12G18430 ONIVA12G18440 ONIVA12G18470 ONIVA12G18490 ONIVA12G18500 ONIVA12G18540 ONIVA12G18550
ONIVA12G18560 ONIVA12G18590 ONIVA12G18600 ONIVA12G18620 ONIVA12G18640 ONIVA12G18680 ONIVA12G18730 ONIVA12G18760 ONIVA12G18790 ONIVA12G18810 ONIVA12G18850 ONIVA12G18890 ONIVA12G18930 ONIVA12G18940 ONIVA12G18960 ONIVA12G18980 ONIVA12G18990
